# Uracil Degradation III (SMP0645627, PW685972)

Organism: Citrobacter youngae ATCC 29220
Category: Metabolite Pathway / Metabolic
Propagated by homology from SMP0002040

## Genes in the diagram
CIT292_10846, CIT292_07202, nfnB, CIT292_09124, ssuD, CIT292_06703

## Compounds and other labels in the diagram
2-Aminoacrylic acid; 3-Aminoacrylate; Ammonium; an unknown oxidized electron acceptor; an unknown reduced electron acceptor; Carbamic acid; Carbon dioxide; Flavin Mononucleotide; FMNH2; Hydrogen Ion; Hydroxypropionic acid; Malonic semialdehyde; NADP; NADPH; Oxygen; Peroxyaminoacrylate; Uracil; Water

## Summary
Uracil is a pyrimidine nucleobase found in RNA, and can be used as a source of nitrogen for E. coli. There are at least three pathways through which uracil is degraded. This one begins with uracil, which originates from purine degradation. The putative monooxygenase enzyme rutA catalyzes the breakdown of uracil into peroxyaminoacrylate, using FMNH2 as a cofactor. Peroxyaminoacrylate is then broken down into both carbamic acid and 3-aminoacrylate following the addition of a water molecule by the putative isochorismatase family protein rutB. Carbamic acid can then spontaneously, with the addition of a hydrogen ion, split into an ammonium ion and a molecule of carbon dioxide. 3-aminoacrylate, on the other hand, is catalyzed by the UPF0076 protein rutC to form 2-aminoacrylic acid. This compound enters into a reaction catalyzed by protein rutD, which adds a water molecule and hydrogen ion and forms malonic semialdehyde with ammonium being a byproduct. Finally, the putative NADH dehydrogenase/NAD(P)H nitroreductase rutE complex converts malonic semialdehyde into hydroxypropionic acid, which is then used to form other necessary chemicals. The ammonium ions produced will be the important source of nitrogen for the bacteria.